Adenosylcobalamin biosynthesis in Methyloceanibacter stevinii

Class: Cofactor biosynthesis. Proteins placed by automatic annotation (unreviewed entries).

Sub-pathway: cob(II)yrinate a,c-diamide from precorrin-2 (aerobic route)
Step 9 of 10: hydrogenobyrinic acid a,c-diamide synthase (glutamine-hydrolyzing) (EC 6.3.5.9). Genes: cobB (AUC70_02475, A0A1E3VQG9)
  hydrogenobyrinate + 2 L-glutamine + 2 ATP + 2 H2O = hydrogenobyrinate a,c-diamide + 2 L-glutamate + 2 ADP + 2 phosphate + 2 H(+) [RHEA:12544]

Sub-pathway: adenosylcobalamin from cob(II)yrinate a,c-diamide
Step 2 of 7: corrinoid adenosyltransferase (EC 2.5.1.17). Genes: AUC70_02405 (A0A1E3VR39), AUC70_15520 (A0A1E3VRY6)
  2 cob(II)yrinate a,c diamide + reduced [electron-transfer flavoprotein] + 2 ATP = 2 adenosylcob(III)yrinate a,c-diamide + 2 triphosphate + oxidized [electron-transfer flavoprotein] + 3 H(+) [RHEA:11528]
  2 cob(II)alamin + reduced [electron-transfer flavoprotein] + 2 ATP = 2 adenosylcob(III)alamin + 2 triphosphate + oxidized [electron-transfer flavoprotein] + 3 H(+) [RHEA:28671]
Step 2 of 7: corrinoid adenosyltransferase (EC 2.5.1.17). Genes: AUC70_06045 (A0A1E3VPK9)
  2 cob(II)alamin + reduced [electron-transfer flavoprotein] + 2 ATP = 2 adenosylcob(III)alamin + 2 triphosphate + oxidized [electron-transfer flavoprotein] + 3 H(+) [RHEA:28671]
  2 cob(II)yrinate a,c diamide + reduced [electron-transfer flavoprotein] + 2 ATP = 2 adenosylcob(III)yrinate a,c-diamide + 2 triphosphate + oxidized [electron-transfer flavoprotein] + 3 H(+) [RHEA:11528]
Step 5 of 7: adenosylcobinamide-phosphate guanylyltransferase (EC 2.7.7.62); adenosylcobinamide kinase (EC 2.7.1.156). Genes: AUC70_02410 (A0A1E3VQF9)
  adenosylcob(III)inamide phosphate + GTP + H(+) = adenosylcob(III)inamide-GDP + diphosphate [RHEA:22712]
  adenosylcob(III)inamide + ATP = adenosylcob(III)inamide phosphate + ADP + H(+) [RHEA:15769]
  adenosylcob(III)inamide + GTP = adenosylcob(III)inamide phosphate + GDP + H(+) [RHEA:15765]
Step 7 of 7: adenosylcobinamide-GDP ribazoletransferase (EC 2.7.8.26). Genes: cobS (AUC70_02485, A0A1E3VQG5)
  alpha-ribazole + adenosylcob(III)inamide-GDP = adenosylcob(III)alamin + GMP + H(+) [RHEA:16049]
  alpha-ribazole 5'-phosphate + adenosylcob(III)inamide-GDP = adenosylcob(III)alamin 5'-phosphate + GMP + H(+) [RHEA:23560]

Not placed at a step:
Member: threonine-phosphate decarboxylase (EC 4.1.1.81). Genes: AUC70_02390 (A0A1E3VR06)
  O-phospho-L-threonine + H(+) = (R)-1-aminopropan-2-yl phosphate + CO2 [RHEA:11492]
Other members. Genes: AUC70_02450 (A0A1E3VQE6), cobQ (AUC70_02400, A0A1E3VQF0), AUC70_02455 (A0A1E3VQF2), AUC70_02460 (A0A1E3VQG3), AUC70_02445 (A0A1E3VR04), AUC70_02470 (A0A1E3VR51), cobH (AUC70_02440, A0A1E3VS33)
